L-ascorbate biosynthesis in Verrucosispora sioxanthis

Class: Cofactor biosynthesis. Proteins placed by automatic annotation (unreviewed entries).

Other members. Genes: ENC19_07395 (A0A6M1KTX5)
